One subsystem of AGORA2 Shigella dysenteriae Sd197, a genome-scale metabolic model of Shigella dysenteriae Sd197, version 2.01: 33 reactions and 37 genes.

1. 1-Pyrroline-4-hydroxy-2-carboxylate aminohydrolase (decyclizing), EC 3.5.4.22
   1-Pyrroline-4-hydroxy-2-carboxylate + H2O + H+ <-> 2,5-Dioxopentanoate + Ammonium  (cytosol)
   Genes: g.231.peg.2890
   MetaNetX MNXR93752

2. 5-deoxyadenosine nuclosidase
   5-Deoxyadenosine + H2O -> 5-deoxyribose + Adenine  (cytosol)

3. Trans-aconitate methyltransferase, EC 2.1.1.144
   trans-Aconitate + S-Adenosyl-L-methionine -> E-3-carboxy-2-pentenedioate 6-methyl ester + S-Adenosyl-L-homocysteine  (cytosol)
   Genes: g.231.peg.1103
   MetaNetX MNXR441

4. acetylornithine transaminase, EC 2.6.1.11
   N(2)-acetyl-L-ornithine + 2-Oxoglutarate <-> 2-acetamido-5-oxopentanoate + L-glutamate  (cytosol)
   Genes: 300267.13.4482_7.peg
   MetaNetX MNXR30610

5. glutamate 5-kinase, EC 2.7.2.11
   ATP + L-glutamate -> ADP + L-Glutamate 5-phosphate  (cytosol)
   Genes: 300267.13.559.peg
   MetaNetX MNXR32778

6. ornithine transacetylase, EC 2.3.1.35
   N(2)-acetyl-L-ornithine + L-glutamate <-> N-acetyl-L-glutamate(2-) + Ornithine  (cytosol)
   Genes: 300267.13.4481.peg
   MetaNetX MNXR32051

7. putative succinylornthine synthesis (hypothetical reaction)
   Ornithine + Succinate -> H2O + N2-Succinyl-L-ornithine  (cytosol)

8. Succinylornithine transaminase, EC 2.6.1.81
   2-Oxoglutarate + N2-Succinyl-L-ornithine -> L-glutamate + N2-Succinyl-L-glutamate 5-semialdehyde  (cytosol)
   Genes: g.231.peg.519 or g.231.peg.627 or g.231.peg.274
   MetaNetX MNXR32423

9. Succinylglutamic semialdehyde dehydrogenase, EC 1.2.1.71
   H2O + NAD+ + N2-Succinyl-L-glutamate 5-semialdehyde -> 2 H+ + NADH + N2-Succinyl-L-glutamate  (cytosol)
   Genes: g.231.peg.124
   MetaNetX MNXR4831

10. Succinylglutamate desuccinylase, EC 3.5.1.96
   H2O + N2-Succinyl-L-glutamate -> L-glutamate + Succinate  (cytosol)
   Genes: (g.231.peg.899 or g.231.peg.967) or (g.231.peg.967 or g.231.peg.899)
   MetaNetX MNXR32394

11. Adenosylmethionine Decarboxylase, EC 4.1.1.50
   S-Adenosyl-L-methionine + H+ -> S-Adenosylmethioninamine + CO2  (cytosol)
   Rhea 15984; KEGG R00178; MetaNetX MNXR95455

12. allophanate hydrolase, EC 3.5.1.54
   Allophanate + H2O + 3 H+ -> 2 CO2 + 2 Ammonium  (cytosol)
   Genes: g.231.peg.5060 and g.231.peg.5742
   MetaNetX MNXR81667

13. arginine decarboxylase, EC 4.1.1.19
   L-arginine + H+ -> agmatinium(2+) + CO2  (cytosol)
   Genes: g.231.peg.4849 or g.231.peg.3822
   MetaNetX MNXR778

14. agmatinase, EC 3.5.3.11
   agmatinium(2+) + H2O -> Putrescine + Urea  (cytosol)
   Genes: g.231.peg.3225
   MetaNetX MNXR558

15. Putrescine Transaminase, EC 2.6.1.29
   2-Oxoglutarate + Putrescine -> 4-Aminobutanal + L-glutamate  (cytosol)
   Genes: g.231.peg.3672 or g.231.peg.3283
   MetaNetX MNXR32288

16. Arginine succinyltransferase, EC 2.3.1.109
   L-arginine + Succinyl-CoA -> CoA + H+ + N2-Succinyl-L-arginine  (cytosol)
   Genes: g.231.peg.479
   MetaNetX MNXR879

17. Succinylarginine dihydrolase, EC 2.6.1.69
   2 H2O + 2 H+ + N2-Succinyl-L-arginine -> CO2 + 2 Ammonium + N2-Succinyl-L-ornithine  (cytosol)
   Genes: g.231.peg.765
   MetaNetX MNXR84149

18. Carbamate kinase
   ATP + CO2 + Ammonium -> ADP + Carbamoyl phosphate + 2 H+  (cytosol)
   Genes: g.231.peg.2157 or g.231.peg.2247

19. N-acetylornithine carbamoyltransferase, EC 2.1.3.9
   N(2)-acetyl-L-ornithine + Carbamoyl phosphate -> N-Acetyl-L-citrulline + phosphate  (cytosol)
   Genes: 300267.13.peg.5038
   MetaNetX MNXR8742

20. L-Erythro-4-Hydroxyglutamate:2-Oxoglutarate Aminotransferase, EC 2.6.1.1
   2-Oxoglutarate + erythro-4-hydroxy-L-glutamate(1-) -> 4-hydroxy-2-oxoglutarate(2-) + L-glutamate  (cytosol)
   Genes: g.231.peg.2299
   MetaNetX MNXR33771

21. 2-dehydro-3-deoxy-phosphogluconate aldolase, EC 4.1.2.14
   4-hydroxy-2-oxoglutarate(2-) <-> glyoxylate + Pyruvate  (cytosol)
   Genes: (g.231.peg.71 and g.231.peg.71) or g.231.peg.71
   MetaNetX MNXR1487

22. gamma-glutamyl-gamma aminobutyric acid dehydrogenase, EC 1.2.1.-
   gamma-glutamyl-gamma-butyraldehyde + H2O + NADP+ <-> gamma-glutamyl-gamma aminobutyric acid + 2 H+ + NADPH  (cytosol)
   Genes: (g.231.peg.1842 or g.231.peg.1281) or g.231.peg.3570
   MetaNetX MNXR2598

23. Gamma-glutamyl-gamma aminobutyric acid dehydrogenase, NAD, EC 1.2.1.-
   gamma-glutamyl-gamma-butyraldehyde + H2O + NAD+ <-> gamma-glutamyl-gamma aminobutyric acid + 2 H+ + NADH  (cytosol)
   Genes: (g.231.peg.1281 or g.231.peg.1842) or g.231.peg.3570
   MetaNetX MNXR85589

24. methylthioadenosine nucleosidase, EC 3.2.2.16
   5-Methylthioadenosine + H2O -> 5-Methylthio-D-ribose + Adenine  (cytosol)
   Genes: g.231.peg.1470 and g.231.peg.1470
   MetaNetX MNXR3638

25. L-ProlineNADP+ 5-oxidoreductase, EC 1.5.1.2
   NADP+ + L-proline <-> 1-Pyrroline-5-carboxylate + 2 H+ + NADPH  (cytosol)
   Genes: 300267.13.peg.418
   MetaNetX MNXR7299

26. L-ProlineNAD+ 5-Oxidoreductase, EC 1.5.1.2, 1.5.99.8
   NAD+ + L-proline -> 1-Pyrroline-5-carboxylate + 2 H+ + NADH  (cytosol)
   Genes: g.231.peg.3173
   Rhea 14108; KEGG R01248; MetaNetX MNXR102303

27. Proline Dehydrogenase, EC 1.5.-.-, 1.5.99.8
   FAD + L-proline -> 1-Pyrroline-5-carboxylate + FADH2 + H+  (cytosol)
   Genes: g.231.peg.179 or g.231.peg.286 or g.231.peg.428
   KEGG R10507; MetaNetX MNXR103187

28. Proline dehydrogenase (trans-4-Hydroxy-L-proline), EC 1.5.99.8
   trans-4-hydroxy-L-proline + FAD <-> L-1-Pyrroline-3-hydroxy-5-carboxylate + FADH2 + H+  (cytosol)
   Genes: g.231.peg.286 or g.231.peg.428 or g.231.peg.179
   MetaNetX MNXR85051

29. N-succinyl-L-citrulline desuccinylase (spontaneous)
   H2O + N-succinyl-L-citrulline -> L-citrulline + H+ + Succinate  (cytosol)

30. Glutathionylspermidine amidase, EC 3.5.1.78
   Glutathionylspermidine + H2O -> Reduced glutathione + Spermidine  (cytosol)
   Genes: g.231.peg.2895
   MetaNetX MNXR2822

31. Glutathionylspermidine synthetase, EC 6.3.1.8
   ATP + Reduced glutathione + Spermidine -> ADP + Glutathionylspermidine + H+ + phosphate  (cytosol)
   Genes: g.231.peg.2895
   MetaNetX MNXR2823

32. Spermidine acetyltransferase, EC 2.3.1.57
   Acetyl-CoA + Spermidine -> N(1)-acetylspermidinium(2+) + CoA + H+  (cytosol)
   Genes: g.231.peg.632 or g.231.peg.855
   MetaNetX MNXR104491

33. Spermidine acetyltransferase (N8), EC 2.3.1.57, 2.6.1.29
   Acetyl-CoA + Spermidine -> CoA + H+ + N(8)-acetylspermidinium(2+)  (cytosol)
   Genes: g.231.peg.855 or g.231.peg.632
   MetaNetX MNXR104492

Genes: g.231.peg.2890, 300267.13.peg.5038, g.231.peg.1103, 300267.13.4482_7.peg, g.231.peg.3225, g.231.peg.5060, g.231.peg.5742, g.231.peg.4849, g.231.peg.3822, g.231.peg.479, g.231.peg.2157, g.231.peg.2247, g.231.peg.71, g.231.peg.2299, g.231.peg.1842, g.231.peg.1281, g.231.peg.3570, 300267.13.559.peg, g.231.peg.2895, g.231.peg.1470, 300267.13.4481.peg, 300267.13.peg.418, g.231.peg.3173, g.231.peg.179, g.231.peg.286, g.231.peg.428, g.231.peg.3672, g.231.peg.3283, g.231.peg.765, g.231.peg.899, g.231.peg.967, g.231.peg.124, g.231.peg.519, g.231.peg.627, g.231.peg.274, g.231.peg.632, g.231.peg.855

Subsystem: Arginine and proline metabolism